Lipopolysaccharide Biosynthesis / Recycling in Geodermatophilus pulveris DSM 46839
Subsystem of EMBL GEMs Geodermatophilus pulveris DSM 46839, a genome-scale metabolic model of Geodermatophilus pulveris DSM 46839. It holds 4 reactions.
The model file names no subsystems; reactions are grouped by the subsystem or pathway that their identifiers have in BiGG, VMH, KEGG or MetaCyc, so a group may be only a fragment of its pathway.

- Undecaprenyl phosphate + UDPgalactose -> UMP + Undecaprenyl-diphosphate-galactose in the cytosol. Galactosyltransferase LPS O antigen biosynthesis, no gene assigned.
- DTDP-L-rhamnose + Undecaprenyl-diphosphate-galactose -> DTDP + H+ + Undecaprenyl-diphosphate-galactose-rhamnose in the cytosol. Rhamnosyl transferase LPS O antigen biosynthesis, no gene assigned.
- GDP-D-mannose + Undecaprenyl-diphosphate-galactose-rhamnose -> GDP + H+ + Undecaprenyl-diphosphate-galactose-rhamnose-mannose in the cytosol. Mannosyl transferase LPS O antigen biosynthesis, no gene assigned.
- Undecaprenyl-diphosphate-galactose-rhamnose-mannose + CDP-abequose -> CDP + H+ + Undecaprenyl diphosphate galactose-rhamnose-mannose-abequose in the cytosol. Abequosyl transferase LPS O antigen biosynthesis, no gene assigned.